Thiamine diphosphate biosynthesis in Robiginitalea biformata HTCC2501

Class: Cofactor biosynthesis. Proteins placed by automatic annotation (unreviewed entries).

Sub-pathway: thiamine diphosphate from thiamine phosphate
Step 1 of 1: thiamine-phosphate kinase (EC 2.7.4.16). Genes: thiL (RB2501_05895, A4CHJ9)
  thiamine phosphate + ATP = thiamine diphosphate + ADP [RHEA:15913]
